# Protein homeostasis > autophagy > phagophore expansion > membrane shuttling

Organism: Chara braunii
Source: MapMan bin assignment (PLAZA 5.0)

Protein homeostasis > autophagy > phagophore expansion > membrane shuttling > ATG9-2-18 membrane-recruiting complex (3):
CBR_g24398, CBR_g6304, CBR_g78886

Identifier: 19.3.3.5
Parent bin: Protein homeostasis > autophagy > phagophore expansion
Child terms with annotated genes: Protein homeostasis > autophagy > phagophore expansion > membrane shuttling > ATG9-2-18 membrane-recruiting complex (3)
